Cysteine and methionine metabolism - Oreochromis niloticus (Nile tilapia)
KEGG pathway onl00270
Organism: Oreochromis niloticus (Nile tilapia) (Eukaryotes > Animals > Fishes > other Teleostei)
Genes are placed on KEGG's reference pathway by orthology. The organism may not use every step.
Class: Metabolism > Amino acid metabolism

Cysteine and methionine are sulfur-containing amino acids. Cysteine is synthesized from serine through different pathways in different organism groups. In bacteria and plants, cysteine is converted from serine (via acetylserine) by transfer of hydrogen sulfide. In animals, methionine-derived homocysteine is used as sulfur source and its condensation product with serine (cystathionine) is converted to cysteine. Cysteine is metabolized to pyruvate in multiple routes. Methionine is an essential amino acid, which animals cannot synthesize. In bacteria and plants, methionine is synthesized from aspartate. S-Adenosylmethionine (SAM), synthesized from methionine and ATP, is a methyl group donor in many important transfer reactions including DNA methylation for regulation of gene expression. SAM may also be used to regenerate methionine in the methionine salvage pathway.

Methionine salvage pathway (module M00034, complete in this genome)
1. L-Methionine => S-Adenosyl-L-methionine. Orthophosphate + Diphosphate + S-Adenosyl-L-methionine <=> ATP + L-Methionine + H2O (R00177, EC 2.5.1.6). Catalysed by S-adenosylmethionine synthetase: mat2ab (100703457), mat1a (100709625), 100697074, mat2b (100695434), mat2al (100699062), mat2aa (100702352).
2. S-Adenosyl-L-methionine => S-Adenosylmethioninamine. S-Adenosyl-L-methionine + H+ <=> S-Adenosylmethioninamine + CO2 (R00178, EC 4.1.1.50). Catalysed by S-adenosylmethionine decarboxylase: amd1 (100699951).
3. S-Adenosylmethioninamine => 5'-Methylthioadenosine. S-Adenosylmethioninamine + Putrescine <=> 5'-Methylthioadenosine + Spermidine (R01920, EC 2.5.1.16). Catalysed by spermidine synthase: srm (100697781).
4. 5'-Methylthioadenosine => 5-Methylthio-D-ribose. Reaction R01401. No gene is listed for this step.
5. 5-Methylthio-D-ribose => S-Methyl-5-thio-D-ribose 1-phosphate. Reaction R04143. No gene is listed for this step.
* Alternative to steps 4-5: 5'-Methylthioadenosine => S-Methyl-5-thio-D-ribose 1-phosphate. 5'-Methylthioadenosine + Orthophosphate <=> Adenine + S-Methyl-5-thio-D-ribose 1-phosphate (R01402, EC 2.4.2.28). Catalysed by 5'-methylthioadenosine phosphorylase: mtap (100707643); purine-nucleoside/S-methyl-5'-thioadenosine phosphorylase / adenosine deaminase: lacc1 (100708543).
6. S-Methyl-5-thio-D-ribose 1-phosphate <=> S-Methyl-5-thio-D-ribulose 1-phosphate (R04420, EC 5.3.1.23). Catalysed by methylthioribose-1-phosphate isomerase: mri1 (100708933).
7. S-Methyl-5-thio-D-ribulose 1-phosphate => 2,3-Diketo-5-methylthiopentyl-1-phosphate. S-Methyl-5-thio-D-ribulose 1-phosphate <=> 2,3-Diketo-5-methylthiopentyl-1-phosphate + H2O (R07392, EC 4.2.1.109). Catalysed by methylthioribulose-1-phosphate dehydratase: apip (100697889).
8. 2,3-Diketo-5-methylthiopentyl-1-phosphate => 2-Hydroxy-3-keto-5-methylthiopentenyl-1-phosphate. Reaction R07393. No gene is listed for this step.
9. 2-Hydroxy-3-keto-5-methylthiopentenyl-1-phosphate => 1,2-Dihydroxy-5-(methylthio)pent-1-en-3-one. Reaction R07394. No gene is listed for this step.
* Alternative to steps 8-9: 2,3-Diketo-5-methylthiopentyl-1-phosphate => 1,2-Dihydroxy-5-(methylthio)pent-1-en-3-one. 2,3-Diketo-5-methylthiopentyl-1-phosphate + H2O <=> 1,2-Dihydroxy-5-(methylthio)pent-1-en-3-one + Orthophosphate (R07395, EC 3.1.3.77). Catalysed by enolase-phosphatase E1: enoph1 (100692563).
10. 1,2-Dihydroxy-5-(methylthio)pent-1-en-3-one => 4-Methylthio-2-oxobutanoic acid. 1,2-Dihydroxy-5-(methylthio)pent-1-en-3-one + Oxygen <=> 4-Methylthio-2-oxobutanoic acid + Formate (R07364, EC 1.13.11.54). Catalysed by 1,2-dihydroxy-3-keto-5-methylthiopentene dioxygenase: adi1 (100693569).
11. 4-Methylthio-2-oxobutanoic acid => L-Methionine. 4-Methylthio-2-oxobutanoic acid + L-Glutamate <=> L-Methionine + 2-Oxoglutarate (R07396, EC 2.6.1.5). Catalysed by tyrosine aminotransferase: tat (100703949).

Methionine degradation (module M00035, complete in this genome)
1. L-Methionine => S-Adenosyl-L-methionine. Reaction R00177 (mat2ab, mat1a, 100697074, mat2b, mat2al, mat2aa), as in step 1 of module M00034.
2. S-Adenosyl-L-methionine => S-Adenosyl-L-homocysteine. S-Adenosyl-L-methionine + DNA cytosine <=> S-Adenosyl-L-homocysteine + 5-Methylcytosine in DNA (R04858, EC 2.1.1.37). Catalysed by DNA (cytosine-5)-methyltransferase 1: dnmt1 (100706458); DNA (cytosine-5)-methyltransferase 3: 100693331, 100702269; DNA (cytosine-5)-methyltransferase 3B: 100710512, dnmt3bb.1 (100692621), dnmt3ba (100696323).
3. S-Adenosyl-L-homocysteine => L-Homocysteine. S-Adenosyl-L-homocysteine + H2O <=> Adenosine + L-Homocysteine (R00192, EC 3.13.2.1). Catalysed by adenosylhomocysteinase: ahcy (100695308), 100693502, ahcyl1 (100704337), 100690806, ahcyl2b (100698770).
4. L-Serine + L-Homocysteine => L-Cystathionine. L-Serine + L-Homocysteine <=> L-Cystathionine + H2O (R01290, EC 4.2.1.22). Catalysed by cystathionine beta-synthase: 100707752.

Further reactions
* L-Cystathionine => L-Homocysteine. L-Cystathionine + H2O <=> L-Homocysteine + Ammonia + Pyruvate (R01286, EC 4.4.1.13). Catalysed by kynurenine---oxoglutarate transaminase / cysteine-S-conjugate beta-lyase / glutamine---phenylpyruvate transaminase: kyat1 (100694072), kyat3 (100694678).
* L-Homocysteine => L-Methionine. 5-Methyltetrahydrofolate + L-Homocysteine <=> Tetrahydrofolate + L-Methionine (R00946, EC 2.1.1.13). Catalysed by 5-methyltetrahydrofolate--homocysteine methyltransferase: mtr (100693817).
* L-Cystathionine <=> L-Cysteine. L-Cystathionine + H2O <=> L-Cysteine + Ammonia + 2-Oxobutanoate (R01001, EC 4.4.1.1). Catalysed by cystathionine gamma-lyase: cth (100710175).
* 4-Methylthio-2-oxobutanoic acid => L-Methionine. L-Methionine + H2O + Oxygen <=> 4-Methylthio-2-oxobutanoic acid + Ammonia + Hydrogen peroxide (R00648, EC 1.4.3.2). Catalysed by L-amino-acid oxidase: il4i1 (100697201), 100707943, 100695605, 100703044, 100703315.
* S-Adenosyl-L-methionine => S-Adenosyl-L-homocysteine. S-Adenosyl-L-methionine + Glycine <=> S-Adenosyl-L-homocysteine + Sarcosine (R00367, EC 2.1.1.20). Catalysed by glycine N-methyltransferase: gnmt (100706279).
* S-Adenosylmethioninamine => 5'-Methylthioadenosine. S-Adenosylmethioninamine + Spermidine <=> 5'-Methylthioadenosine + Spermine (R02869, EC 2.5.1.22). Catalysed by spermine synthase: sms (100708530).
* 1,2-Dihydroxy-5-(methylthio)pent-1-en-3-one => 3-(Methylthio)propanoate. 1,2-Dihydroxy-5-(methylthio)pent-1-en-3-one + Oxygen <=> 3-(Methylthio)propanoate + Formate + CO (R07363, EC 1.13.11.53). Catalysed by 1,2-dihydroxy-3-keto-5-methylthiopentene dioxygenase: adi1.
* L-Homocysteine => L-Methionine. Betaine + L-Homocysteine <=> N,N-Dimethylglycine + L-Methionine (R02821, EC 2.1.1.5). Catalysed by betaine-homocysteine S-methyltransferase: bhmt (100704302), 100705166, 100705436.
* L-Homocysteine => L-Methionine. S-Methyl-L-methionine + L-Homocysteine <=> 2 L-Methionine (R11063, EC 2.1.1.10). Catalysed by homocysteine S-methyltransferase: zgc:172121 (100695211).
* 2-Oxobutanoate <=> (S)-2-Aminobutanoate. (S)-2-Aminobutanoate + 2-Oxoglutarate <=> 2-Oxobutanoate + L-Glutamate (R10991, EC 2.6.1.42). Catalysed by branched-chain amino acid aminotransferase: bcat1 (100707807), bcat2 (100711018).
* (S)-2-Aminobutanoate => gamma-L-Glutamyl-L-2-aminobutyrate. ATP + L-Glutamate + (S)-2-Aminobutanoate <=> ADP + Orthophosphate + gamma-L-Glutamyl-L-2-aminobutyrate (R10993, EC 6.3.2.2). Catalysed by glutamate---cysteine ligase catalytic subunit: gclc (100696334); glutamate---cysteine ligase regulatory subunit: gclm (100708953).
* gamma-L-Glutamyl-L-2-aminobutyrate => Ophthalmate. ATP + gamma-L-Glutamyl-L-2-aminobutyrate + Glycine <=> ADP + Orthophosphate + Ophthalmate (R10994, EC 6.3.2.3). Catalysed by glutathione synthase: gss (100690475).
* 2-Oxobutanoate <=> (S)-2-Aminobutanoate. L-Alanine + 2-Oxobutanoate <=> Pyruvate + (S)-2-Aminobutanoate (R10992, EC 2.6.1.44). Catalysed by alanine-glyoxylate transaminase / (R)-3-amino-2-methylpropionate-pyruvate transaminase: 100702026, agxt2 (100701752).
* L-Cysteine <=> Pyruvate. L-Cysteine + H2O <=> Hydrogen sulfide + Pyruvate + Ammonia (R00782, EC 4.4.1.1, 4.4.1.13). Catalysed by kynurenine---oxoglutarate transaminase / cysteine-S-conjugate beta-lyase / glutamine---phenylpyruvate transaminase: kyat1, kyat3; cystathionine gamma-lyase: cth.
* L-Cysteine => 3-Sulfino-L-alanine. L-Cysteine + Oxygen <=> 3-Sulfino-L-alanine (R00893, EC 1.13.11.20). Catalysed by cysteine dioxygenase: cdo1 (100706226).
* 3-Sulfino-L-alanine => 3-Sulfinylpyruvate. 3-Sulfino-L-alanine + 2-Oxoglutarate <=> 3-Sulfinylpyruvate + L-Glutamate (R02619, EC 2.6.1.1). Catalysed by aspartate aminotransferase, cytoplasmic: 100691210, got1l1 (100703097), got1 (100691284); aspartate aminotransferase, mitochondrial: got2 (100706906).
* Mercaptopyruvate => 3-Mercaptolactate. 3-Mercaptolactate + NAD+ <=> Mercaptopyruvate + NADH + H+ (R03104, EC 1.1.1.27). Catalysed by L-lactate dehydrogenase: ldhbb (100702713), ldhba (100694281), ldha (100534427).
* Mercaptopyruvate => Pyruvate. Mercaptopyruvate + Thioredoxin <=> Hydrogen sulfide + Pyruvate + Thioredoxin disulfide (R03105, EC 2.8.1.2). Catalysed by thiosulfate/3-mercaptopyruvate sulfurtransferase: mpst (100705314), mpst (100711525).
* L-Cysteine <=> Mercaptopyruvate. L-Cysteine + 2-Oxoglutarate <=> Mercaptopyruvate + Glutamate (R00896, EC 2.6.1.1). Catalysed by aspartate aminotransferase, cytoplasmic: 100691210, got1l1, got1; aspartate aminotransferase, mitochondrial: got2.
* L-Cysteate <=> 3-Sulfopyruvate. L-Cysteate + 2-Oxoglutarate <=> 3-Sulfopyruvate + L-Glutamate (R02433, EC 2.6.1.1). Catalysed by aspartate aminotransferase, cytoplasmic: 100691210, got1l1, got1; aspartate aminotransferase, mitochondrial: got2.
* L-Cystine => Thiocysteine. L-Cystine + H2O <=> Pyruvate + Ammonia + Thiocysteine (R02408, EC 4.4.1.1, 4.4.1.13). Catalysed by kynurenine---oxoglutarate transaminase / cysteine-S-conjugate beta-lyase / glutamine---phenylpyruvate transaminase: kyat1, kyat3; cystathionine gamma-lyase: cth.
* L-Serine => Dehydroalanine. L-Serine <=> Dehydroalanine + H2O (R00590, EC 4.3.1.17). Catalysed by L-serine/L-threonine ammonia-lyase: sdsl (100705758), sds (100707808).
* O-Phospho-L-serine <=> 3-Phosphonooxypyruvate. O-Phospho-L-serine + 2-Oxoglutarate <=> 3-Phosphonooxypyruvate + L-Glutamate (R04173, EC 2.6.1.52). Catalysed by phosphoserine aminotransferase: psat1 (100695776).
* 3-Phosphonooxypyruvate <=> 3-Phospho-D-glycerate. 3-Phospho-D-glycerate + NAD+ <=> 3-Phosphonooxypyruvate + NADH + H+ (R01513, EC 1.1.1.95). Catalysed by D-3-phosphoglycerate dehydrogenase / 2-oxoglutarate reductase: phgdh (100697876).
* (2R)-3-Sulfolactate <=> 3-Sulfopyruvate. (2R)-3-Sulfolactate + NAD+ <=> 3-Sulfopyruvate + NADH + H+ (R07136, EC 1.1.1.37). Catalysed by malate dehydrogenase: 100711262, mdh1ab (100711978); malate dehydrogenase: mdh2 (100712273).

Compounds on the reference map, across all species
S-Adenosyl-L-methionine; S-Adenosyl-L-homocysteine; Pyruvate; L-Alanine; L-Aspartate; Glutathione; Sulfate; L-Serine; L-Methionine; Sulfite; L-Cysteine; 2-Oxobutanoate; L-Homocysteine; 5'-Methylthioadenosine; 3-Phospho-D-glycerate; L-Homoserine; Hydrogen sulfide; Methanethiol; L-Aspartate 4-semialdehyde; L-Cystine; L-Cysteate; 3-Sulfino-L-alanine; D-Cysteine; Mercaptopyruvate; O-Acetyl-L-serine; O-Phospho-L-serine; O-Acetyl-L-homoserine; O-Succinyl-L-homoserine; S-Adenosylmethioninamine; 4-Methylthio-2-oxobutanoic acid; 1-Aminocyclopropane-1-carboxylate; L-Homocystine; Thiocysteine; Dehydroalanine; L-Cystathionine; (S)-2-Aminobutanoate; L-Methionine S-oxide; 4-Phospho-L-aspartate; 5-Methylthio-D-ribose; N-Formylmethionine; 3-Phosphonooxypyruvate; S-Inosyl-L-homocysteine; S-Ribosyl-L-homocysteine; S-Methyl-5-thio-D-ribose 1-phosphate; S-Methyl-5-thio-D-ribulose 1-phosphate; Nicotianamine; Aminoacyl-L-methionine; S-Glutathionyl-L-cysteine; 3-Sulfinylpyruvate; 3-Sulfopyruvate; 3-Mercaptolactate; S-Sulfo-L-cysteine; Ethylene; 3-(Methylthio)propanoate; Sulfur dioxide; 1-Deoxy-D-xylulose 5-phosphate; HSO3-; (S)-3-Sulfolactate; (2R)-3-Sulfolactate; 1,2-Dihydroxy-5-(methylthio)pent-1-en-3-one; 2,3-Diketo-5-methylthiopentyl-1-phosphate; 2-Hydroxy-3-keto-5-methylthiopentenyl-1-phosphate; N-Acyl-L-homoserine lactone; 5'-S-Methyl-5'-thioinosine; gamma-L-Glutamyl-L-2-aminobutyrate; Ophthalmate; S-Methyl-1-thio-D-xylulose 5-phosphate

Modules complete in this genome
* Methionine degradation (M00035)
* Methionine salvage pathway (M00034)
* Cysteine biosynthesis, homocysteine + serine => cysteine (M00338)

Related pathways
* Glycolysis / Gluconeogenesis; Alanine, aspartate and glutamate metabolism; Glycine, serine and threonine metabolism; Valine, leucine and isoleucine biosynthesis; Taurine and hypotaurine metabolism; Glutathione metabolism; Pyruvate metabolism; Propanoate metabolism; Pantothenate and CoA biosynthesis; Terpenoid backbone biosynthesis; Sulfur metabolism
